Ascorbate and aldarate metabolism - Peribacillus asahii
KEGG pathway pasa00053
Organism: Peribacillus asahii (Prokaryotes > Bacteria > Bacilli > Peribacillus)
Projected from a reference pathway through KEGG orthologs, so not all of it need apply to this organism.
Class: Metabolism > Carbohydrate metabolism

Reactions
  UDP-glucose => UDP-glucuronate. UDP-glucose + H2O + 2 NAD+ <=> UDP-glucuronate + 2 NADH + 2 H+ (R00286, EC 1.1.1.22). Catalysed by UDPglucose 6-dehydrogenase: BAOM_4088.
  D-Glucuronolactone <=> D-Glucarate. D-Glucuronolactone + NAD+ + 2 H2O <=> D-Glucarate + NADH + H+ (R02957, EC 1.2.1.3). Catalysed by aldehyde dehydrogenase (NAD+): BAOM_0421, BAOM_1412.
  2,5-Dioxopentanoate <=> 2-Oxoglutarate. 2,5-Dioxopentanoate + NADP+ + H2O <=> 2-Oxoglutarate + NADPH + H+ (R00264, EC 1.2.1.3). Catalysed by aldehyde dehydrogenase (NAD+): BAOM_0421, BAOM_1412.
